Prephenate biosynthesis in Crocosphaera subtropica ATCC 51142

Class: Metabolic intermediate biosynthesis. Proteins placed by automatic annotation (unreviewed entries).

Sub-pathway: prephenate from chorismate
Step 1 of 1: chorismate mutase (EC 5.4.99.5). Genes: aroH (cce_3372, B1WYV6)
  chorismate = prephenate [RHEA:13897]
